One subsystem of 16bestgem Pylaiella littoralis, a genome-scale metabolic model of Pylaiella littoralis: 5 reactions and 8 genes.

- 5-amino-1-(5-phospho-D-ribosyl)imidazole-4-carboxylate + 2 H+ ⇌ 5-amino-1-(5-phospho-β-D-ribosyl)imidazole + CO2 in the cytosol. 1-(5-Phospho-D-ribosyl)-5-amino-4-imidazolecarboxylate carboxy-lyase, encoded by P_littoralis_Contig63_118_2.
- IMP + H2O ⇌ 5-formamido-1-(5-phospho-D-ribosyl)-imidazole-4-carboxamide in the cytosol. IMP 1,2-hydrolase (decyclizing), encoded by P_littoralis_Contig134_47_2.
- an N10-formyltetrahydrofolate + 5-amino-1-(5-phospho-D-ribosyl)imidazole-4-carboxamide ⇌ a tetrahydrofolate + 5-formamido-1-(5-phospho-D-ribosyl)-imidazole-4-carboxamide in the cytosol. 10-Formyltetrahydrofolate:5'-phosphoribosyl-5-amino-4-, encoded by P_littoralis_Contig134_47_2.
- ATP + 5-amino-1-(5-phospho-D-ribosyl)imidazole-4-carboxylate + L-aspartate → H+ + ADP + phosphate + 5'-phosphoribosyl-4-(N-succinocarboxamide)-5-aminoimidazole in the cytosol. 1-(5-Phosphoribosyl)-5-amino-4-carboxyimidazole:L-aspartate ligase, encoded by (P_littoralis_Contig1501_2_1 and P_littoralis_Contig158_109_1) or (P_littoralis_Contig63_118_2) or (P_littoralis_Contig158_109_1) or (P_littoralis_Contig1501_2_1).
- 5'-phosphoribosyl-4-(N-succinocarboxamide)-5-aminoimidazole → fumarate + 5-amino-1-(5-phospho-D-ribosyl)imidazole-4-carboxamide in the cytosol. 1-(5'-Phosphoribosyl)-5-amino-4-(N-succinocarboxamide)-imidazole, encoded by (P_littoralis_Contig292_30_3) or (P_littoralis_Contig9_197_1) or (P_littoralis_Contig9_203_10) or (P_littoralis_Contig490_6_1).

Subsystem: inosine-5'-phosphate biosynthesis II